6-hydroxymethyl-dihydropterin diphosphate biosynthesis I

Organism: Zea mays B97
Source: MaizeGDB_E2P2_B97 E2P2 pathway table (computationally predicted pathway/genome database)

Steps:
1. GTP + H2O => H+ + formate + 7,8-dihydroneopterin 3'-triphosphate (EC 3.5.4.16; GTP-CYCLOHYDRO-I-RXN)
   enzyme: GTP cyclohydrolase I, encoded by Zm00018ab069440, Zm00018ab454290
2. 7,8-dihydroneopterin 3'-triphosphate + H2O => H+ + 7,8-dihydroneopterin 3'-phosphate + diphosphate (EC 3.6.1.67; H2NEOPTERINP3PYROPHOSPHOHYDRO-RXN)
   no enzyme is linked to this step in the database
3. 7,8-dihydroneopterin 3'-phosphate + H2O => D-erythro-7,8-dihydroneopterin + phosphate (EC 3.6.1; DIHYDRONEOPTERIN-MONO-P-DEPHOS-RXN)
   no enzyme is linked to this step in the database
4. D-erythro-7,8-dihydroneopterin => glycolaldehyde + 6-(hydroxymethyl)-7,8-dihydropterin (EC 4.1.2.25; H2NEOPTERINALDOL-RXN)
   enzyme: dihydroneopterin aldolase, encoded by Zm00018ab041440, Zm00018ab041550, Zm00018ab432690
5. 6-(hydroxymethyl)-7,8-dihydropterin + ATP => H+ + (7,8-dihydropterin-6-yl)methyl diphosphate + AMP (EC 2.7.6.3; H2PTERIDINEPYROPHOSPHOKIN-RXN)
   enzyme: 2-amino-4-hydroxy-6-hydroxymethyldihydropteridine diphosphokinase, encoded by Zm00018ab335470

Genes (6): Zm00018ab069440, Zm00018ab454290, Zm00018ab041440, Zm00018ab041550, Zm00018ab432690, Zm00018ab335470

Identifier: PWY-6147
Pathway class: 6-Hydroxymethyl-Dihydropterin Diphosphate Biosynthesis
Evidence in the reference record: experimental

Summary (from the reference record of this pathway):
6-hydroxymethyl-dihydropterin diphosphate is the pterin precursor for the biosynthesis of several important cofactors, including tetrahydrofolate, methanopterin and sarcinapterin. This pterin is synthesized from GTP in a pathway that starts with GTP cyclohydrolase I, which converts GTP into 7,8-dihydroneopterin triphosphate. The triphosphate motif is removed by process that is still not completely understood, and the resulting 7,8-dihydro-D-neopterin is converted to 6-hydroxymethyl-7,8-dihydropterin by dihydroneopterin aldolase (FolB). In plants the pterin moiety is formed from GTP in the cytosol.
